Pathway: D-Amino acid metabolism - Colletotrichum fioriniae
KEGG pathway cfj00470
Organism: Colletotrichum fioriniae (Eukaryotes > Fungi > Ascomycetes > Sordariomycetes)
Derived from the reference map by orthology, which does not show that the pathway is active here.
Class: Metabolism > Metabolism of other amino acids

Reactions:
- cis-4-Hydroxy-D-proline => 1-Pyrroline-4-hydroxy-2-carboxylate. cis-4-Hydroxy-D-proline + Oxygen <=> 1-Pyrroline-4-hydroxy-2-carboxylate + Hydrogen peroxide (R04221, EC 1.4.3.3). Catalysed by D-amino-acid oxidase: CFIO01_08563, CFIO01_11282, CFIO01_12986, CFIO01_08378.
- D-Arginine => D-Ornithine. D-Arginine + H2O <=> D-Ornithine + Urea (R02458, EC 3.5.3.10). Catalysed by guanidinobutyrase / D-arginase: CFIO01_09213, CFIO01_03351, CFIO01_09492, CFIO01_02520, CFIO01_06316.
- D-Ornithine => 5-Amino-2-oxopentanoic acid. D-Ornithine + H2O + Oxygen <=> 5-Amino-2-oxopentanoic acid + Ammonia + Hydrogen peroxide (R02457, EC 1.4.3.3). Catalysed by D-amino-acid oxidase: CFIO01_08563, CFIO01_11282, CFIO01_12986, CFIO01_08378.
- D-Arginine => 5-Guanidino-2-oxopentanoate. D-Arginine + H2O + Oxygen <=> 5-Guanidino-2-oxopentanoate + Ammonia + Hydrogen peroxide (R02923, EC 1.4.3.3). Catalysed by D-amino-acid oxidase: CFIO01_08563, CFIO01_11282, CFIO01_12986, CFIO01_08378.
- D-Serine <=> Pyruvate. D-Serine <=> Pyruvate + Ammonia (R00221, EC 4.3.1.18). Catalysed by D-serine ammonia-lyase: CFIO01_05050, CFIO01_00084.
- D-Proline => 1-Pyrroline-2-carboxylate. D-Proline + Oxygen <=> 1-Pyrroline-2-carboxylate + Hydrogen peroxide (R02894, EC 1.4.3.3). Catalysed by D-amino-acid oxidase: CFIO01_08563, CFIO01_11282, CFIO01_12986, CFIO01_08378.
